Pyrimidine biosynthesis in Desulfobacter BMAN-1

Genome GCA_028768525.1 (Thermodesulfobacteriota); 9 of 10 orthologous groups present.

- PyrB, Asparta (COG0540; Hte carbamoyltransferase, catalytic subunit): HUN04_02455 (WDP88658.1, 312 aa)
- AllB, Dihydroorotase (COG0044; EC 3.5.2.3): HUN04_02450 (WDP88657.1, 425 aa)
  (S)-dihydroorotate + H2O = N-carbamoyl-L-aspartate + H(+)
- PyrD, Dihydroorotate dehydrogenase (COG0167; EC 1.3.5.2): HUN04_11360 (WDP90261.1, 302 aa)
  (S)-dihydroorotate + a quinone = orotate + a quinol
- PyrE, Orotate phosphoribosyltransferase (COG0461; EC 2.4.2.10): HUN04_11370 (WDP90263.1, 222 aa)
  orotidine 5'-phosphate + diphosphate = orotate + 5-phospho-alpha-D-ribose 1-diphosphate
- PyrF, Orotidine-5'-phosphate decarboxylase (COG0284; EC 4.1.1.23): HUN04_07805 (WDP89630.1, 243 aa)
  orotidine 5'-phosphate + H(+) = UMP + CO2
- Adk, Adenylate kinase (COG0563; EC 2.7.4.3): HUN04_05525 (WDP89218.1, 222 aa), HUN04_23115 (WDP92455.1, 177 aa)
  AMP + ATP = 2 ADP
- PyrH, Uridylate kinase (COG0528; EC 2.7.4.22): HUN04_05790 (WDP89269.1, 240 aa), HUN04_19520 (WDP91778.1, 282 aa)
  UMP + ATP = UDP + ADP
- Ndk, Nucleoside diphosphate kinase (COG0105; EC 2.7.4.6): HUN04_05830 (WDP89276.1, 139 aa)
  (1) a ribonucleoside 5'-diphosphate + ATP = a ribonucleoside 5'-triphosphate + ADP. (2) a 2'-deoxyribonucleoside 5'-diphosphate + ATP = a 2'-deoxyribonucleoside 5'-triphosphate + ADP
- PyrG, CTP synthase (UTP-ammonia lyase) (COG0504; EC 6.3.4.2): HUN04_05510 (WDP89215.1, 546 aa)
  UTP + L-glutamine + ATP + H2O = CTP + L-glutamate + ADP + phosphate + 2 H(+)
Not found in this genome: PyrC (COG0418)
